Hspbp1
Organism: Rattus norvegicus (translated from human by orthology)
Identifier: Q6IMX7
Protein name: Hsp70-binding protein 1

Regulation collected from pathway and interaction resources:
1. Map3k1 acts on Hspbp1 [PhosphoPoint, SPIKE; PMID 14743216]
2. Binding partners, no direction known: Hspa2 [HINT, HPRD, IntAct, SPIKE; PMID 33961781, 35271311, 16189514, 16713569, 25416956]; Hspa4 [BioGRID, HINT, HPRD; PMID 19659607, 14503850]; Hspa5 [HINT, HPRD; PMID 19659607, 24473200]; Hspa8 [HINT, HPRD, IntAct, Lit-BM-17, SPIKE; PMID 29568061, 33961781, 35271311, 19659607, 9830037, 16169070, 16189514, 25416956, 15215316, 25036637, 26186194]; Lrif1 [HPRD, HuRI, SPIKE; PMID 16169070]